# Protein translocation > plasmodesmata intercellular trafficking

Organism: Actinidia chinensis
Source: MapMan bin assignment (PLAZA 5.0)

Protein translocation > plasmodesmata intercellular trafficking > regulatory protein (SIEL) (1):
Actinidia11549

Protein translocation > plasmodesmata intercellular trafficking > regulatory protein (MPB2C) (3):
Actinidia10441 Actinidia04794 Actinidia04795

Identifier: 23.6
Parent bin: Protein translocation
Child terms with annotated genes: Protein translocation > plasmodesmata intercellular trafficking > regulatory protein (SIEL) (1); Protein translocation > plasmodesmata intercellular trafficking > regulatory protein (MPB2C) (3)
